GMP biosynthesis in Arcticibacter pallidicorallinus

Class: Purine metabolism. Proteins placed by automatic annotation (unreviewed entries).

Sub-pathway: GMP from XMP (L-Gln route)
Step 1 of 1: GMP synthase (glutamine-hydrolyzing) (EC 6.3.5.2). Genes: guaA (B0I27_109138, A0A2T0TXL1)
  XMP + L-glutamine + ATP + H2O = GMP + L-glutamate + AMP + diphosphate + 2 H(+) [RHEA:11680]
